Organism: Chlamydomonas reinhardtii
Source: MapMan bin assignment (MapMan 3, JGI v5.5)

Genes assigned to this bin (2):
- CHLRE_14g626700v5 (uncharacterized protein)
- CHLRE_16g658400v5 (uncharacterized protein)

MapMan bin: PS > lightreaction > other electron carrier (ox/red) > ferredoxin
Identifier: 1.1.5.2
Parent bin: PS > lightreaction > other electron carrier (ox/red)
